A KEGG organism pathway
Organism: Altererythrobacter sp. B11 (Prokaryotes > Bacteria > Alphaproteobacteria > Altererythrobacter)
Derived from the reference map by orthology, which does not show that the pathway is active here.

Reaction sequence 1:
(1) Propanoyl-CoA => (S)-Methylmalonyl-CoA. ATP + Propanoyl-CoA + HCO3- <=> ADP + Orthophosphate + (S)-Methylmalonyl-CoA (R01859, EC 6.4.1.3). Catalysed by propionyl-CoA carboxylase alpha subunit: AEB_P1333; propionyl-CoA carboxylase beta subunit: AEB_P1984.
(2) (S)-Methylmalonyl-CoA => (R)-Methylmalonyl-CoA. (R)-Methylmalonyl-CoA <=> (S)-Methylmalonyl-CoA (R02765, EC 5.1.99.1). Catalysed by methylmalonyl-CoA/ethylmalonyl-CoA epimerase: AEB_P1338.
(3) (R)-Methylmalonyl-CoA <=> Succinyl-CoA (R00833, EC 5.4.99.2). Catalysed by methylmalonyl-CoA mutase: AEB_P1337.

Reaction sequence 2 (genes listed for only part of it):
(1) Acetyl-CoA + Oxaloacetate <=> Citrate. Citrate + CoA <=> Acetyl-CoA + H2O + Oxaloacetate (R00351, EC 2.3.3.1). Catalysed by citrate synthase: AEB_P2161.
(2) Citrate <=> cis-Aconitate. Citrate <=> cis-Aconitate + H2O (R01325, EC 4.2.1.3). Catalysed by aconitate hydratase: AEB_P3564.
(3) cis-Aconitate <=> Isocitrate. Isocitrate <=> cis-Aconitate + H2O (R01900, EC 4.2.1.3). Catalysed by aconitate hydratase: AEB_P3564.
(4) Isocitrate => Glyoxylate. Reaction R00479. No gene is listed for this step.
(5) Acetyl-CoA + Glyoxylate <=> (S)-Malate. (S)-Malate + CoA <=> Acetyl-CoA + H2O + Glyoxylate (R00472, EC 2.3.3.9). Catalysed by malate synthase: AEB_P1699.
(6) (S)-Malate <=> Oxaloacetate. (S)-Malate + NAD+ <=> Oxaloacetate + NADH + H+ (R00342, EC 1.1.1.37). Catalysed by malate dehydrogenase: AEB_P1662.

Further reactions:
- Acetyl-CoA => Acetoacetyl-CoA. 2 Acetyl-CoA <=> CoA + Acetoacetyl-CoA (R00238, EC 2.3.1.9). Catalysed by acetyl-CoA C-acetyltransferase: AEB_P2130.
- Acetoacetyl-CoA => (R)-3-Hydroxybutanoyl-CoA. (R)-3-Hydroxybutanoyl-CoA + NADP+ <=> Acetoacetyl-CoA + NADPH + H+ (R01977, EC 1.1.1.36). Catalysed by acetoacetyl-CoA reductase: AEB_P0357.
- (2S)-Ethylmalonyl-CoA <=> (2R)-Ethylmalonyl-CoA (R09979, EC 5.1.99.1). Catalysed by methylmalonyl-CoA/ethylmalonyl-CoA epimerase: AEB_P1338.
- 2-Phosphoglycolate => Glycolate. 2-Phosphoglycolate + H2O <=> Glycolate + Orthophosphate (R01334, EC 3.1.3.18). Catalysed by phosphoglycolate phosphatase: AEB_P3331, AEB_P1715.
- Hydrogen peroxide => Oxygen. 2 Hydrogen peroxide <=> Oxygen + 2 H2O (R00009, EC 1.11.1.6). Catalysed by catalase: AEB_P0045.
- Glycine => L-Serine. 5,10-Methylenetetrahydrofolate + Glycine + H2O <=> Tetrahydrofolate + L-Serine (R00945, EC 2.1.2.1). Catalysed by glycine hydroxymethyltransferase: AEB_P1878.
- D-Glycerate => 3-Phospho-D-glycerate. ATP + D-Glycerate <=> ADP + 3-Phospho-D-glycerate (R01514, EC 2.7.1.31). Catalysed by D-glycerate 3-kinase: AEB_P3020.
- Glycine => Ammonia. Glycine + Tetrahydrofolate + NAD+ <=> 5,10-Methylenetetrahydrofolate + Ammonia + CO2 + NADH + H+ (R01221, EC 1.4.1.27). Catalysed by glycine cleavage system P protein (glycine dehydrogenase) subunit 1: AEB_P3401; glycine cleavage system P protein (glycine dehydrogenase) subunit 2: AEB_P3402; dihydrolipoyl dehydrogenase: AEB_P1657, AEB_P2256; glycine cleavage system T protein (aminomethyltransferase): AEB_P3399; glycine cleavage system H protein: AEB_P3400.
- Formate <=> CO2. Formate + NAD+ <=> H+ + CO2 + NADH (R00519, EC 1.17.1.9). Catalysed by formate dehydrogenase major subunit: AEB_P0958; formate dehydrogenase iron-sulfur subunit: AEB_P0960; formate dehydrogenase subunit delta: AEB_P0957; formate dehydrogenase subunit gamma: AEB_P0961.
- L-Glutamate => L-Glutamine. ATP + L-Glutamate + Ammonia <=> ADP + Orthophosphate + L-Glutamine (R00253, EC 6.3.1.2). Catalysed by glutamine synthetase: AEB_P3276.
- Acetate => Acetyl-CoA. ATP + Acetate + CoA <=> AMP + Diphosphate + Acetyl-CoA (R00235, EC 6.2.1.1). Catalysed by acetyl-CoA synthetase: AEB_P1352.
- 4-Hydroxy-2-oxoglutarate <=> Pyruvate + Glyoxylate (R00470, EC 4.1.3.42). Catalysed by 2-dehydro-3-deoxyphosphogluconate aldolase / (4S)-4-hydroxy-2-oxoglutarate aldolase: AEB_P1248.
- N-Formylderivatives => Formate. N-Formyl-L-glutamate + H2O <=> Formate + L-Glutamate (R00525, EC 3.5.1.68). Catalysed by N-formylglutamate deformylase: AEB_P2525.
- N-Formylderivatives => Formate. L-Formylkynurenine + H2O <=> Formate + L-Kynurenine (R01959, EC 3.5.1.9). Catalysed by arylformamidase: AEB_P1383.

Name of this pathway: Glyoxylate and dicarboxylate metabolism - Altererythrobacter sp. B11
KEGG pathway alb00630
Class: Metabolism > Carbohydrate metabolism

Modules complete in this genome:
- Propanoyl-CoA metabolism, propanoyl-CoA => succinyl-CoA (M00741)
- Glycine cleavage system (M00621)
